Organism: Halobacteroides halobius DSM 5150. Proteins placed by automatic annotation (unreviewed entries).

Sub-pathway: S-adenosyl-L-methionine from L-methionine
Step 1 of 1: methionine adenosyltransferase (EC 2.5.1.6). Genes: metK (Halha_0869, L0K8H7)
  L-methionine + ATP + H2O = S-adenosyl-L-methionine + phosphate + diphosphate [RHEA:21080]

Pathway: S-adenosyl-L-methionine biosynthesis (amino-acid biosynthesis) in Halobacteroides halobius DSM 5150.
